Betaine biosynthesis via choline pathway in Parvibaculum lavamentivorans DS-1

Class: Amine and polyamine biosynthesis. Proteins placed by automatic annotation (unreviewed entries).

Sub-pathway: betaine aldehyde from choline (cytochrome c reductase route)
Step 1 of 1: choline dehydrogenase (EC 1.1.99.1). Genes: Plav_2604 (A7HWC9)
  choline + A = betaine aldehyde + AH2 [RHEA:17433]
